A KEGG organism pathway
Organism: Planktothrix rubescens (Prokaryotes > Bacteria > Cyanobacteriota > Planktothrix)
The steps and any description are KEGG's general ones. This genome's genes are matched to them by orthology.

Reactions
- UDP-N-acetyl-alpha-D-glucosamine => UDP-3-O-(3-hydroxytetradecanoyl)-N-acetylglucosamine. (3R)-3-Hydroxytetradecanoyl-[acyl-carrier protein] + UDP-N-acetyl-alpha-D-glucosamine <=> Acyl-carrier protein + UDP-3-O-(3-hydroxytetradecanoyl)-N-acetylglucosamine (R04567, EC 2.3.1.129). Catalysed by UDP-N-acetylglucosamine acyltransferase: lpxA (PCC7821_00831).
- UDP-3-O-(3-hydroxytetradecanoyl)-N-acetylglucosamine => UDP-3-O-(3-hydroxytetradecanoyl)-D-glucosamine. UDP-3-O-(3-hydroxytetradecanoyl)-N-acetylglucosamine + H2O <=> UDP-3-O-(3-hydroxytetradecanoyl)-D-glucosamine + Acetate (R04587, EC 3.5.1.108). Catalysed by UDP-3-O-[3-hydroxymyristoyl] N-acetylglucosamine deacetylase: lpxC (PCC7821_00833).
- UDP-3-O-(3-hydroxytetradecanoyl)-D-glucosamine => UDP-2,3-bis(3-hydroxytetradecanoyl)glucosamine. UDP-3-O-(3-hydroxytetradecanoyl)-D-glucosamine + (3R)-3-Hydroxytetradecanoyl-[acyl-carrier protein] <=> UDP-2,3-bis(3-hydroxytetradecanoyl)glucosamine + Acyl-carrier protein (R04550, EC 2.3.1.191). Catalysed by UDP-3-O-[3-hydroxymyristoyl] glucosamine N-acyltransferase: lpxD (PCC7821_01069).
- UDP-2,3-bis(3-hydroxytetradecanoyl)glucosamine + Lipid X => Lipid A disaccharide. UDP-2,3-bis(3-hydroxytetradecanoyl)glucosamine + Lipid X <=> UDP + Lipid A disaccharide (R04606, EC 2.4.1.182). Catalysed by lipid-A-disaccharide synthase: lpxB (PCC7821_03128).

This pathway is Lipopolysaccharide biosynthesis - Planktothrix rubescens.
KEGG pathway prun00540
Class: Metabolism > Glycan biosynthesis and metabolism

Lipopolysaccharide (LPS) is the major component of the outer membrane of Gram-negative bacteria consisting of three domains: a hydrophobic anchor called lipid A, a non-repeating core oligosaccharide (OS) and a repetitive glycan polymer called O-antigen or O-polysaccharide (O-PS). The enzymes for the biosynthesis of lipid A are well conserved among Gram-negative bacterial species. The core OS connecting lipid A with O-antigen is divided into inner and outer parts. Five core types, K-12 and R1-R4, are identified in Escherichia coli, with the common inner part composed of Kdo (ketodeoxyoctulosonic acid) and Hep (heptose) residues and the outer part made of various sugar residues. O-antigen is the most variable part used for serotyping of pathogenic Escherichia coli, where about 170 types are known. All three domains are involved in toxicity, pathogenicity, antimicrobial resistance and other activities.
